# Bacteroides caccae ATCC 43185

Carbohydrate-active enzymes of this genome, by CAZy family (locus or protein name [GenBank protein]).
Taxonomy ID: 47678
Lineage: cellular organisms; Bacteria; Pseudomonadati; FCB group; Bacteroidota/Chlorobiota group; Bacteroidota; Bacteroidia; Bacteroidales; Bacteroidaceae; Bacteroides
Glycoside Hydrolases (GH) in 156 proteins; GlycosylTransferases (GT) in 73 proteins; Polysaccharide Lyases (PL) in 17 proteins; Carbohydrate Esterases (CE) in 10 proteins; Carbohydrate-Binding Modules (CBM) in 22 proteins

GH2 (16): CGC64_02935 [ASM65015.1]; CGC64_01000 [ASM64701.1]; CGC64_08315 [ASM65962.1]; CGC64_03515 [ASM65108.1]; CGC64_11185 [ASM66468.1]; CGC64_02725 [ASM64976.1]; CGC64_09270 [ASM66126.1]; CGC64_16105 [ASM67311.1]; CGC64_04240 [ASM65244.1]; CGC64_07470 [ASM67836.1]; CGC64_14025 (fragment) [ASM66960.1]; CGC64_03275 [ASM67773.1]; CGC64_02910 [ASM65010.1]; CGC64_07215 [ASM65767.1]; CGC64_08655 [ASM66024.1]; CGC64_16355 [ASM67991.1]
GH2+CBM32 (1): CGC64_06895 [ASM67827.1]
GH3 (10): CGC64_16450 [ASM67365.2]; CGC64_05095 [ASM65397.1]; CGC64_03220 [ASM65064.1]; CGC64_01115 [ASM64717.1]; CGC64_08385 [ASM65975.1]; CGC64_08345 [ASM65968.1]; CGC64_00745 [ASM64656.1]; CGC64_17370 [ASW16389.1]; CGC64_17375 (fragment) [ASW16401.1]; CGC64_17390 [ASW16391.1]
GH13 (3): CGC64_13215 [ASM66818.1]; CGC64_13205 [ASM66816.1]; CGC64_16425 (PulA) [ASM67362.1]
GH16 (6): O-glycan endo-β-1,4-galactosidase (BACCAC_02680; CGC64_00690) [ASM64645.1]; CGC64_05320 [ASM65434.1]; O-glycan endo-β-1,4-galactosidase (BACCAC_02679; CGC64_00695) [ASM64646.1]; CGC64_01345 [ASM64757.1]; O-glycan endo-β-1,4-galactosidase (BACCAC_03717; CGC64_17650) [ASM67518.1]; CGC64_02545 [ASM64951.1]
GH16+GH43 (1): CGC64_05325 [ASM65435.1]
GH20 (12): CGC64_16470 [ASM67367.1]; CGC64_17775 [ASM67541.1]; CGC64_08295 [ASM65959.1]; CGC64_16360 [ASM67353.1]; CGC64_16515 [ASM67373.1]; CGC64_11190 [ASM66469.1]; CGC64_06040 [ASM65558.1]; CGC64_11170 [ASM66465.1]; CGC64_11195 [ASM66470.1]; CGC64_08530 [ASM66004.1]; CGC64_17400 [ASW16402.1]; CGC64_17385 (fragment) [ASW16390.1]
GH23 (2): CGC64_08665 [ASM66026.1]; CGC64_09790 [ASM66208.1]
GH23+CBM50 (1): CGC64_06800 [ASM65693.1]
GH25 (1): CGC64_10200 [ASM67896.2]
GH27+CBM35 (1): CGC64_01440 [ASM64768.1]
GH28 (3): CGC64_07245 [ASM65773.1]; CGC64_17395 [ASW16392.1]; CGC64_17405 [ASW16403.1]
GH29 (12): CGC64_03355 [ASM65083.1]; CGC64_16350 [ASM67352.1]; CGC64_02940 [ASM65016.1]; CGC64_05780 [ASM65515.1]; CGC64_05185 [ASM65412.1]; CGC64_02375 [ASM64919.1]; CGC64_03395 [ASM67780.1]; CGC64_08395 [ASM65977.1]; CGC64_00780 [ASM64663.1]; CGC64_13630 [ASM66891.1]; CGC64_16970 [ASM67455.1]; CGC64_17135 [ASW16360.1]
GH30 (1): CGC64_03030 [ASM65029.1]
GH31 (2): CGC64_03510 [ASM65107.1]; CGC64_02485 [ASM64939.1]
GH31+CBM32 (2): CGC64_02900 [ASM65008.1]; CGC64_03580 [ASM65121.1]
GH32 (2): CGC64_16900 [ASM67442.1]; CGC64_16875 [ASM67438.1]
GH33 (2): CGC64_15605 [ASM67226.1]; CGC64_15630 [ASM67231.1]
GH35 (1): CGC64_07195 [ASM65763.1]
GH35+CBM32 (3): CGC64_08105 [ASM65925.1]; CGC64_05265 [ASM65425.1]; CGC64_01530 [ASM64779.1]
GH36 (2): CGC64_04690 [ASM65330.1]; CGC64_03505 [ASM65106.1]
GH43 (3): CGC64_05335 [ASM65437.1]; CGC64_05270 [ASM65426.1]; CGC64_05285 [ASM65427.1]
GH43+CBM6 (1): CGC64_08390 [ASM65976.1]
GH43+CBM91 (2): CGC64_07235 [ASM65771.1]; CGC64_07200 [ASM65764.1]
GH43+GH106 (1): CGC64_02685 [ASM64969.1]
GH51 (2): CGC64_05275 [ASM67809.1]; CGC64_10355 [ASM66311.1]
GH53 (1): CGC64_09275 [ASM66127.1]
GH57 (1): CGC64_07740 [ASM65861.1]
GH73+CBM50 (1): CGC64_15940 [ASM67281.1]
GH78 (1): CGC64_16465 [ASM67366.1]
GH84 (1): CGC64_08300 [ASM65960.1]
GH88 (6): CGC64_03340 [ASM67776.1]; CGC64_09410 [ASM66149.1]; CGC64_04285 [ASM65252.1]; chondroitin unsaturated-β-1,3-glucuronidase (BcGH88; CGC64_04075) [ASM65212.1]; CGC64_07865 [ASM65884.1]; CGC64_02690 [ASM64970.1]
GH89 (3): CGC64_08110 [ASM65926.1]; CGC64_15035 [ASM67128.1]; CGC64_01540 [ASM64780.1]
GH91 (2): endo-inulin fructotransferase - subunit 1 (DFA-III forming) (endo-IFTase; CGC64_16880) [ASM67439.1]; endo-inulin fructotransferase - subunit 2 (DFA-III forming) (endo-IFTase; CGC64_16885) [ASM68000.1]
GH92 (5): CGC64_06755 [ASM65686.1]; CGC64_14090 [ASM66971.1]; CGC64_06760 [ASM67824.1]; CGC64_06775 [ASM65688.1]; CGC64_17320 [ASW16383.1]
GH95 (4): CGC64_02250 [ASM67747.1]; CGC64_03345 [ASM65081.1]; CGC64_03570 [ASM65119.1]; CGC64_07225 [ASM65769.1]
GH97 (4): CGC64_05280 [ASM67810.1]; CGC64_02445 [ASM64931.1]; CGC64_12475 [ASM66687.1]; CGC64_17265 [ASW16374.1]
GH105 (4): CGC64_07055 [ASM65740.1]; CGC64_05345 [ASM65438.1]; CGC64_03280 [ASM65072.1]; CGC64_02720 [ASM64975.1]
GH105+PL33 (1): CGC64_02895 [ASM65007.1]
GH109 (4): CGC64_07590 [ASM65834.1]; CGC64_04105 [ASM65218.1]; CGC64_01535 [ASM67735.1]; CGC64_07480 [ASM67837.1]
GH110 (2): CGC64_07550 [ASM65827.1]; CGC64_02255 [ASM64901.1]
GH116 (1): CGC64_09735 [ASM66199.1]
GH120 (1): CGC64_07220 [ASM65768.1]
GH123 (2): CGC64_01960 [ASM64853.1]; CGC64_09405 [ASM66148.1]
GH130 (2): CGC64_14095 [ASM66972.1]; CGC64_03035 [ASM65030.1]
GH133 (1): CGC64_07730 [ASM65859.1]
GH138 (1): CGC64_14050 (fragment) [ASM66964.1]
GH144 (1): CGC64_05090 [ASM65396.1]
GH146 (1): CGC64_02680 [ASM67761.1]
GH147 (1): CGC64_09295 [ASM66131.1]
GH154 (5): CGC64_05330 [ASM65436.1]; CGC64_03335 [ASM67775.1]; CGC64_02705 [ASM64972.1]; CGC64_07860 [ASM65883.1]; CGC64_04070 (BcGDH) [ASM65211.1]
GH171 (1): CGC64_18690 [ASM67702.1]
GH182 (1): CGC64_02675 [ASM64968.1]
GT1 (1): CGC64_10000 [ASM66245.1]
GT2 (29): CGC64_08965 [ASM66075.1]; CGC64_04435 [ASM65280.1]; CGC64_05175 [ASM65410.1]; CGC64_05390 [ASM65447.1]; CGC64_04540 [ASM65301.1]; CGC64_14985 [ASM67119.1]; CGC64_14195 [ASM66992.1]; CGC64_13095 [ASM66800.1]; CGC64_11565 [ASM66529.1]; CGC64_11490 [ASM66517.1]; CGC64_00790 [ASM64665.1]; CGC64_04490 [ASM65291.1]; CGC64_13065 [ASM66794.1]; CGC64_00035 [ASM67710.1]; CGC64_04480 [ASM65289.1]; CGC64_13030 [ASM66787.1]; CGC64_12040 [ASM66614.1]; CGC64_02835 [ASM64996.1]; CGC64_14990 [ASM67120.1]; CGC64_11500 [ASM66519.1]; CGC64_04425 [ASM65278.1]; CGC64_12035 [ASM66613.1]; CGC64_10070 [ASM66258.1]; CGC64_14960 [ASM67115.1]; CGC64_02865 [ASM65001.1]; CGC64_04450 [ASM65283.1]; CGC64_04420 [ASM65277.1]; CGC64_04415 [ASM65276.1]; CGC64_11560 [ASM66528.1]
GT3 (1): CGC64_14660 [ASM67068.1]
GT4 (16): CGC64_11505 [ASM66520.1]; CGC64_07735 [ASM65860.1]; CGC64_11555 [ASM66527.1]; CGC64_12055 [ASM66617.1]; CGC64_14220 [ASM66997.1]; CGC64_02855 [ASM64999.1]; CGC64_13080 [ASM66797.1]; CGC64_04440 [ASM65281.1]; CGC64_04395 [ASM65272.1]; CGC64_13070 [ASM66795.1]; CGC64_13085 [ASM66798.1]; CGC64_12050 [ASM66616.1]; CGC64_02860 [ASM65000.1]; CGC64_14970 [ASM67117.1]; CGC64_18545 [ASM67675.1]; CGC64_11520 [ASM66523.1]
GT5 (1): CGC64_07750 (fragment) [ASM65862.1]
GT6 (1): CGC64_14205 [ASM66994.1]
GT8 (1): CGC64_04460 [ASM65285.1]
GT11 (2): CGC64_14200 [ASM66993.1]; CGC64_14965 [ASM67116.1]
GT19 (1): CGC64_06825 (LpxB) [ASM65698.1]
GT20 (1): CGC64_01050 [ASM64710.1]
GT26 (1): CGC64_18530 [ASM67672.1]
GT28 (1): CGC64_04850 (MurG) [ASM67797.1]
GT30 (1): CGC64_01940 [ASM64850.1]
GT32 (1): CGC64_04455 [ASM65284.1]
GT35 (1): CGC64_14655 [ASM67067.1]
GT51 (4): CGC64_11435 [ASM66510.1]; CGC64_13125 [ASM66805.1]; CGC64_01175 [ASM67725.1]; CGC64_09720 (PbpC) [ASM66196.1]
GT113 (1): CGC64_04380 [ASM65269.1]
GT119 (2): CGC64_05860 [ASM65530.1]; CGC64_04855 [ASM65359.1]
GT122 (2): CGC64_12045 [ASM66615.1]; CGC64_14975 [ASM67118.1]
GTnc (5): CGC64_11525 [ASM67910.1]; CGC64_04370 [ASM65268.1]; CGC64_15695 [ASM67242.1]; CGC64_12020 [ASM66610.1]; CGC64_02840 [ASM64997.1]
PL1 (2): CGC64_07095 [ASM65745.1]; CGC64_07090 [ASM65744.1]
PL8 (4): CGC64_05665 [ASM65495.1]; CGC64_15715 [ASM67245.1]; CGC64_04155 [ASM65228.1]; CGC64_04295 [ASM65253.1]
PL9 (3): CGC64_01545 [ASM64781.1]; CGC64_01550 [ASM64782.1]; CGC64_01005 [ASM64702.1]
PL29 (1): CGC64_04200 [ASM65237.1]
PL33 (2): CGC64_09415 [ASM66150.1]; CGC64_08420 [ASM65982.1]
PL35 (2): CGC64_09420 [ASM66151.1]; chondroitin lyase/chondroitinase (BCPL35; CGC64_04100) [ASM65217.1]
PL40 (1): CGC64_09650 (fragment) [ASM66184.1]
PL42 (1): CGC64_05340 [ASM67811.1]
CE4 (1): CGC64_03840 [ASM65166.1]
CE7 (1): CGC64_09555 (fragment) [ASM66170.1]
CE8 (1): CGC64_07060 [ASM65741.1]
CE9 (2): CGC64_12470 (NagA) [ASM66686.1]; CGC64_12465 (NagA) [ASM66685.1]
CE11 (1): CGC64_07325 [ASM65788.1]
CE12+CE8 (1): CGC64_07065 [ASM67829.1]
CE20 (2): CGC64_11180 [ASM66467.1]; CGC64_15620 [ASM67229.1]
CBM20+CBM20+GH77 (1): CGC64_00020 [ASM64525.1]
CBM32 (2): CGC64_02260 [ASM64902.1]; CGC64_09960 [ASM66238.1]
CBM50 (2): CGC64_06335 [ASM65610.1]; CGC64_13830 [ASM66924.1]
CBM50+CBM50+CBM50 (1): CGC64_11870 [ASM66585.1]
CBM93+GH33 (1): CGC64_11165 [ASM66464.1]
CBM97 (1): CGC64_14045 [ASM66963.1]
CBMnc (1): CGC64_12355 [ASM66673.1]
CBMnc+GH78 (1): CGC64_16475 [ASM67368.1]